Organism: Zea mays B97
Source: MaizeGDB_E2P2_B97 E2P2 pathway table (computationally predicted pathway/genome database)

Reaction steps:
1. L-cysteine + hydrogen cyanide => hydrogen sulfide + 3-cyano-L-alanine + H+ (EC 4.4.1.9)
   enzyme: L-3-cyanoalanine synthase, encoded by Zm00018ab091130

Genes (1): Zm00018ab091130

The pathway described above is: cyanide degradation

Identifier: P401-PWY
Pathway class: Degradation/Utilization/Assimilation - Other
Linked pathways: 3-cyano-L-alanine -> cyanide detoxification I; hydrogen cyanide -> ethylene biosynthesis I (plants)
Evidence in the reference record: experimental
References: PMID 10889265, 16593463, 5784950

Summary (from the reference record of this pathway):
General background: Cyanide is a byproduct of the biosynthesis of the plant hormone ethylene. The oxidation of the immediate precursor of ethylene, i.e. 1-aminocyclopropane-1-carboxylic acid produces cyanide which is converted to β-cyanoalanine [PMID 16593463] which is channeled towards asparagine biosynthesis (see cyanide detoxification I). β-cyanoalanine has also been found to be an effective defense molecule against a variety of predators [PMID 5784950]. About the pathway: Because of the catalytic activity of β-cyanoalanine synthase cyanide does not accumulate in plants but is metabolized and directed towards the formation of L-asparagine. The enzyme catalyzing the formation of the non-protein amino acid beta-cyanoalanine from cysteine and cyanide, i.e. β-cyanoalanine synthase has been partially purified and characterized in spinach and <Arabidopsis thaliana [PMID 10889265].
